Thiamine diphosphate biosynthesis in Weissella halotolerans DSM 20190

Class: Cofactor biosynthesis. Proteins placed by automatic annotation (unreviewed entries).

Sub-pathway: 4-methyl-5-(2-phosphoethyl)-thiazole from 5-(2-hydroxyethyl)-4-methylthiazole
Step 1 of 1: hydroxyethylthiazole kinase (EC 2.7.1.50). Genes: thiM (IV68_GL001214, A0A0R2FQK4)
  5-(2-hydroxyethyl)-4-methylthiazole + ATP = 4-methyl-5-(2-phosphooxyethyl)-thiazole + ADP + H(+) [RHEA:24212]

Sub-pathway: thiamine phosphate from 4-amino-2-methyl-5-diphosphomethylpyrimidine and 4-methyl-5-(2-phosphoethyl)-thiazole
Step 1 of 1: thiamine phosphate synthase (EC 2.5.1.3). Genes: thiE (IV68_GL001216, A0A0R2FWK4)
  2-(2-carboxy-4-methylthiazol-5-yl)ethyl phosphate + 4-amino-2-methyl-5-(diphosphooxymethyl)pyrimidine + 2 H(+) = thiamine phosphate + CO2 + diphosphate [RHEA:47848]
  2-[(2R,5Z)-2-carboxy-4-methylthiazol-5(2H)-ylidene]ethyl phosphate + 4-amino-2-methyl-5-(diphosphooxymethyl)pyrimidine + 2 H(+) = thiamine phosphate + CO2 + diphosphate [RHEA:47844]
  4-methyl-5-(2-phosphooxyethyl)-thiazole + 4-amino-2-methyl-5-(diphosphooxymethyl)pyrimidine + H(+) = thiamine phosphate + diphosphate [RHEA:22328]

Not placed at a step:
Member: aminopyrimidine aminohydrolase (EC 3.5.99.2). Genes: IV68_GL001217 (A0A0R2FTH0)
  4-amino-5-aminomethyl-2-methylpyrimidine + H2O = 4-amino-5-hydroxymethyl-2-methylpyrimidine + NH4(+) [RHEA:31799]
  thiamine + H2O = 5-(2-hydroxyethyl)-4-methylthiazole + 4-amino-5-hydroxymethyl-2-methylpyrimidine + H(+) [RHEA:17509]
